Wybutosine-tRNA(Phe) biosynthesis in Plasmodium ovale wallikeri

Class: tRNA modification. Proteins placed by automatic annotation (unreviewed entries).

Member: tRNA 4-demethylwyosine synthase (AdoMet-dependent) (EC 4.1.3.44). Genes: POVWA1_030770 (A0A1A8YXX6)
  N(1)-methylguanosine(37) in tRNA(Phe) + pyruvate + S-adenosyl-L-methionine = 4-demethylwyosine(37) in tRNA(Phe) + 5'-deoxyadenosine + L-methionine + CO2 + H2O [RHEA:36347]
Member: tRNA(Phe) 7-[(3-amino-3-carboxypropyl)-4-demethylwyosine(37)-N(4)]-methyltransferase (EC 2.1.1.282). Genes: POVWA1_013120 (A0A1A8YNT1)
  4-demethyl-7-[(3S)-3-amino-3-carboxypropyl]wyosine(37) in tRNA(Phe) + S-adenosyl-L-methionine = 7-[(3S)-3-amino-3-carboxypropyl]wyosine(37) in tRNA(Phe) + S-adenosyl-L-homocysteine + H(+) [RHEA:36635]
